One subsystem of Lelliottia_amnigena_S18_bc18_testmultiplegenomes (TheMEMOLab/SalmonMicrobialGenomeAtlas_SMGA), a genome-scale metabolic model of Lelliottia amnigena: 8 reactions and 23 genes.

1. Formate Dehydrogenase, EC 1.2.1.2
   Formate + NAD+ => CO2 + NADH  (cytosol)
   Genes: (Lelliottia_amnigena_S18_bc18__testmultiplegenomes.RAST.CDS.4836 or Lelliottia_amnigena_S18_bc18__testmultiplegenomes.RAST.CDS.101) or Lelliottia_amnigena_S18_bc18__testmultiplegenomes.RAST.CDS.2758 or (Lelliottia_amnigena_S18_bc18__testmultiplegenomes.RAST.CDS.104 or Lelliottia_amnigena_S18_bc18__testmultiplegenomes.RAST.CDS.103 or Lelliottia_amnigena_S18_bc18__testmultiplegenomes.RAST.CDS.105) or (Lelliottia_amnigena_S18_bc18__testmultiplegenomes.RAST.CDS.552 or Lelliottia_amnigena_S18_bc18__testmultiplegenomes.RAST.CDS.553 or Lelliottia_amnigena_S18_bc18__testmultiplegenomes.RAST.CDS.554) or (Lelliottia_amnigena_S18_bc18__testmultiplegenomes.RAST.CDS.4834 or Lelliottia_amnigena_S18_bc18__testmultiplegenomes.RAST.CDS.4833 or Lelliottia_amnigena_S18_bc18__testmultiplegenomes.RAST.CDS.2756 or Lelliottia_amnigena_S18_bc18__testmultiplegenomes.RAST.CDS.2755) or (Lelliottia_amnigena_S18_bc18__testmultiplegenomes.RAST.CDS.4835 or Lelliottia_amnigena_S18_bc18__testmultiplegenomes.RAST.CDS.102) or Lelliottia_amnigena_S18_bc18__testmultiplegenomes.RAST.CDS.2757

2. Glycolaldehyde dehydrogenase
   glycolaldehyde + H2O + NAD+ <=> glycolate + 2 H+ + NADH  (cytosol)
   Genes: Lelliottia_amnigena_S18_bc18__testmultiplegenomes.RAST.CDS.5219

3. Glyoxylate synthase, reversible
   CoA + H+ + L-malate <=> Acetyl-CoA + glyoxylate + H2O  (cytosol)
   Genes: Lelliottia_amnigena_S18_bc18__testmultiplegenomes.RAST.CDS.3108 or Lelliottia_amnigena_S18_bc18__testmultiplegenomes.RAST.CDS.3109

4. Glycolate dehydrogenase (NAD), EC 1.1.1.26, 1.1.1.29, 1.1.1.79
   glyoxylate + H+ + NADH => glycolate + NAD+  (cytosol)
   Genes: Lelliottia_amnigena_S18_bc18__testmultiplegenomes.RAST.CDS.4556

5. Phosphoglycolate Phosphatase, EC 3.1.3.18
   2-phosphonatoglycolate(3-) + H2O => glycolate + phosphate  (cytosol)
   Genes: Lelliottia_amnigena_S18_bc18__testmultiplegenomes.RAST.CDS.2409

6. tartronate semialdehyde reductase irreversible
   2-Hydroxy-3-oxopropanoate + H+ + NADH => D-glycerate + NAD+  (cytosol)
   Genes: Lelliottia_amnigena_S18_bc18__testmultiplegenomes.RAST.CDS.2154

7. Glycerate Kinase, EC 2.7.1.165, 2.7.1.31
   ATP + D-glycerate => D-Glycerate 2-phosphate + ADP + H+  (cytosol)
   Genes: Lelliottia_amnigena_S18_bc18__testmultiplegenomes.RAST.CDS.2153

8. tartronate semialdehyde reductase, NADP
   2-Hydroxy-3-oxopropanoate + H+ + NADPH <=> D-glycerate + NADP+  (cytosol)
   Genes: Lelliottia_amnigena_S18_bc18__testmultiplegenomes.RAST.CDS.2154

Genes: Lelliottia_amnigena_S18_bc18__testmultiplegenomes.RAST.CDS.4836, Lelliottia_amnigena_S18_bc18__testmultiplegenomes.RAST.CDS.101, Lelliottia_amnigena_S18_bc18__testmultiplegenomes.RAST.CDS.2758, Lelliottia_amnigena_S18_bc18__testmultiplegenomes.RAST.CDS.104, Lelliottia_amnigena_S18_bc18__testmultiplegenomes.RAST.CDS.103, Lelliottia_amnigena_S18_bc18__testmultiplegenomes.RAST.CDS.105, Lelliottia_amnigena_S18_bc18__testmultiplegenomes.RAST.CDS.552, Lelliottia_amnigena_S18_bc18__testmultiplegenomes.RAST.CDS.553, Lelliottia_amnigena_S18_bc18__testmultiplegenomes.RAST.CDS.554, Lelliottia_amnigena_S18_bc18__testmultiplegenomes.RAST.CDS.4834, Lelliottia_amnigena_S18_bc18__testmultiplegenomes.RAST.CDS.4833, Lelliottia_amnigena_S18_bc18__testmultiplegenomes.RAST.CDS.2756, Lelliottia_amnigena_S18_bc18__testmultiplegenomes.RAST.CDS.2755, Lelliottia_amnigena_S18_bc18__testmultiplegenomes.RAST.CDS.4835, Lelliottia_amnigena_S18_bc18__testmultiplegenomes.RAST.CDS.102, Lelliottia_amnigena_S18_bc18__testmultiplegenomes.RAST.CDS.2757, Lelliottia_amnigena_S18_bc18__testmultiplegenomes.RAST.CDS.5219, Lelliottia_amnigena_S18_bc18__testmultiplegenomes.RAST.CDS.3108, Lelliottia_amnigena_S18_bc18__testmultiplegenomes.RAST.CDS.3109, Lelliottia_amnigena_S18_bc18__testmultiplegenomes.RAST.CDS.2153, Lelliottia_amnigena_S18_bc18__testmultiplegenomes.RAST.CDS.4556, Lelliottia_amnigena_S18_bc18__testmultiplegenomes.RAST.CDS.2409, Lelliottia_amnigena_S18_bc18__testmultiplegenomes.RAST.CDS.2154

Subsystem: Glyoxylate and dicarboxylate metabolism